One subsystem of KBase model GCF_000223905.1, a genome-scale metabolic model of Haloarcula hispanica ATCC 33960: 19 reactions and 17 genes.
The model file names no subsystems; reactions are grouped by the subsystem or pathway that their identifiers have in BiGG, VMH, KEGG or MetaCyc, so a group may be only a fragment of its pathway.

- NAD + (S)-3-Hydroxyhexadecanoyl-CoA ⇌ NADH + H+ + 3-Oxopalmitoyl-CoA in the cytosol. (S)-3-Hydroxyhexadecanoyl-CoA:NAD+ oxidoreductase (EC 1.1.1.211, 1.1.1.35), encoded by HAH_RS08200 and HAH_RS12075 and HAH_RS16775 and HAH_RS06895 and HAH_RS04900.
- Acetyl-CoA + Myristoyl-CoA ⇌ CoA + 3-Oxopalmitoyl-CoA in the cytosol. myristoyl-CoA:acetylCoA C-myristoyltransferase (EC 2.3.1.155, 2.3.1.16), encoded by HAH_RS00460 and HAH_RS07450 and HAH_RS07595 and HAH_RS16930 and HAH_RS03490 and HAH_RS16780.
- Acetyl-CoA + Hexanoyl-CoA ⇌ CoA + 3-Oxooctanoyl-CoA in the cytosol. Hexanoyl-CoA:acetyl-CoA C-acyltransferase (EC 2.3.1.16), encoded by HAH_RS00460 and HAH_RS07450 and HAH_RS07595 and HAH_RS16930 and HAH_RS03490 and HAH_RS16780.
- NAD + (S)-Hydroxyoctanoyl-CoA ⇌ NADH + H+ + 3-Oxooctanoyl-CoA in the cytosol. (S)-Hydroxyoctanoyl-CoA:NAD+ oxidoreductase (EC 1.1.1.211, 1.1.1.35), encoded by HAH_RS04900 and HAH_RS12075 and HAH_RS16775 and HAH_RS06895 and HAH_RS08200.
- (S)-Hydroxydecanoyl-CoA ⇌ H2O + (2E)-Decenoyl-CoA in the cytosol. (S)-Hydroxydecanoyl-CoA hydro-lyase (EC 4.2.1.17, 4.2.1.74), encoded by HAH_RS16770 and HAH_RS14175 and HAH_RS16840 and HAH_RS07155 and HAH_RS12065.
- (S)-3-Hydroxydodecanoyl-CoA ⇌ H2O + (2E)-Dodecenoyl-CoA in the cytosol. (S)-3-Hydroxydodecanoyl-CoA hydro-lyase (EC 4.2.1.17, 4.2.1.74), encoded by HAH_RS16770 and HAH_RS14175 and HAH_RS16840 and HAH_RS07155 and HAH_RS12065.
- NAD + (S)-3-Hydroxytetradecanoyl-CoA ⇌ NADH + H+ + 3-Oxotetradecanoyl-CoA in the cytosol. (S)-3-Hydroxytetradecanoyl-CoA:NAD+ oxidoreductase (EC 1.1.1.211, 1.1.1.35), encoded by HAH_RS04900 and HAH_RS12075 and HAH_RS16775 and HAH_RS06895 and HAH_RS08200.
- Acetyl-CoA + Lauroyl-CoA ⇌ CoA + 3-Oxotetradecanoyl-CoA in the cytosol. Lauroyl-CoA:acetyl-CoA C-acyltransferase (EC 2.3.1.16), encoded by HAH_RS00460 and HAH_RS07450 and HAH_RS07595 and HAH_RS16930 and HAH_RS03490 and HAH_RS16780.
- (S)-3-Hydroxyhexadecanoyl-CoA ⇌ H2O + (2E)-Hexadecenoyl-CoA in the cytosol. (S)-3-Hydroxyhexadecanoyl-CoA hydro-lyase (EC 4.2.1.17, 4.2.1.74), encoded by HAH_RS16770 and HAH_RS14175 and HAH_RS16840 and HAH_RS07155 and HAH_RS12065.
- NAD + (S)-Hydroxydecanoyl-CoA ⇌ NADH + H+ + 3-Oxodecanoyl-CoA in the cytosol. (S)-Hydroxydecanoyl-CoA:NAD+ oxidoreductase (EC 1.1.1.211, 1.1.1.35), encoded by HAH_RS04900 and HAH_RS12075 and HAH_RS16775 and HAH_RS06895 and HAH_RS08200.
- Acetyl-CoA + Octanoyl-CoA ⇌ CoA + 3-Oxodecanoyl-CoA in the cytosol. Octanoyl-CoA:acetyl-CoA C-acyltransferase (EC 2.3.1.16), encoded by HAH_RS00460 and HAH_RS07450 and HAH_RS07595 and HAH_RS16930 and HAH_RS03490 and HAH_RS16780.
- (S)-Hydroxyoctanoyl-CoA ⇌ H2O + (2E)-Octenoyl-CoA in the cytosol. (S)-Hydroxyoctanoyl-CoA hydro-lyase (EC 4.2.1.17, 4.2.1.74), encoded by HAH_RS16770 and HAH_RS14175 and HAH_RS16840 and HAH_RS07155 and HAH_RS12065.
- Acetyl-CoA + Decanoyl-CoA ⇌ CoA + 3-Oxododecanoyl-CoA in the cytosol. Decanoyl-CoA:acetyl-CoA C-acyltransferase (EC 2.3.1.16), encoded by HAH_RS00460 and HAH_RS07450 and HAH_RS07595 and HAH_RS16930 and HAH_RS03490 and HAH_RS16780.
- NAD + (S)-3-Hydroxydodecanoyl-CoA ⇌ NADH + H+ + 3-Oxododecanoyl-CoA in the cytosol. (S)-3-Hydroxydodecanoyl-CoA:NAD+ oxidoreductase (EC 1.1.1.211, 1.1.1.35), encoded by HAH_RS08200 and HAH_RS12075 and HAH_RS16775 and HAH_RS06895 and HAH_RS04900.
- NAD + (S)-Hydroxyhexanoyl-CoA ⇌ NADH + H+ + 3-Oxohexanoyl-CoA in the cytosol. (S)-Hydroxyhexanoyl-CoA:NAD+ oxidoreductase (EC 1.1.1.211, 1.1.1.35), encoded by HAH_RS04900 and HAH_RS12075 and HAH_RS16775 and HAH_RS06895 and HAH_RS08200.
- Acetyl-CoA + Butyryl-CoA ⇌ CoA + 3-Oxohexanoyl-CoA in the cytosol. butanoyl-CoA:acetyl-CoA C-butanoyltransferase (EC 2.3.1.16, 2.3.1.9), encoded by (HAH_RS00460 and HAH_RS07450 and HAH_RS07595 and HAH_RS16930 and HAH_RS03490 and HAH_RS16780) or (HAH_RS16790 and HAH_RS03490 and HAH_RS16780 and HAH_RS00460).
- (S)-3-Hydroxytetradecanoyl-CoA ⇌ H2O + (2E)-Tetradecenoyl-CoA in the cytosol. (S)-3-Hydroxytetradecanoyl-CoA hydro-lyase (EC 4.2.1.17, 4.2.1.74), encoded by HAH_RS16770 and HAH_RS14175 and HAH_RS16840 and HAH_RS07155 and HAH_RS12065.
- 14 NADPH + Acetyl-CoA + 20 H+ + 7 Malonyl-CoA → 6 H2O + 14 NADP + 8 CoA + 7 CO2 + Palmitate in the cytosol. b-ketoacyl synthetase (palmitate, n-C16:0), no gene assigned.
- (S)-Hydroxyhexanoyl-CoA → H2O + (2E)-Hexenoyl-CoA in the cytosol. (S)-Hydroxyhexanoyl-CoA hydro-lyase (EC 4.2.1.-, 4.2.1.17, 4.2.1.74), no gene assigned.

Subsystem: Fatty acid elongation